Pathway: Lysine degradation - Xanthomonas theicola
KEGG pathway xth00310
Organism: Xanthomonas theicola (Prokaryotes > Bacteria > other Gammaproteobacteria > Xanthomonas)
Projected from a reference pathway through KEGG orthologs, so not all of it need apply to this organism.
Only part of this genome's gene assignments is listed here.
Class: Metabolism > Amino acid metabolism

[Reactions]
- 5-Aminopentanoate <=> 5-Oxopentanoate. 5-Aminopentanoate + 2-Oxoglutarate <=> 5-Oxopentanoate + L-Glutamate (R02274, EC 2.6.1.48). Catalysed by 4-aminobutyrate aminotransferase / (S)-3-amino-2-methylpropionate transaminase / 5-aminovalerate transaminase: G4Q83_05045.
- 5-Oxopentanoate <=> Glutarate. 5-Oxopentanoate + NAD+ + H2O <=> Glutarate + NADH + H+ (R02401, EC 1.2.1.20). Catalysed by succinate-semialdehyde dehydrogenase / glutarate-semialdehyde dehydrogenase: G4Q83_10310.
- Crotonoyl-CoA => (S)-3-Hydroxybutanoyl-CoA. (S)-3-Hydroxybutanoyl-CoA <=> Crotonoyl-CoA + H2O (R03026, EC 4.2.1.17). Catalysed by 3-hydroxyacyl-CoA dehydrogenase / enoyl-CoA hydratase / 3-hydroxybutyryl-CoA epimerase: G4Q83_08430.
- (S)-3-Hydroxybutanoyl-CoA <=> Acetoacetyl-CoA. (S)-3-Hydroxybutanoyl-CoA + NAD+ <=> Acetoacetyl-CoA + NADH + H+ (R01975, EC 1.1.1.35). Catalysed by 3-hydroxyacyl-CoA dehydrogenase / enoyl-CoA hydratase / 3-hydroxybutyryl-CoA epimerase: G4Q83_08430.
- Acetoacetyl-CoA => Acetyl-CoA. 2 Acetyl-CoA <=> CoA + Acetoacetyl-CoA (R00238, EC 2.3.1.9). Catalysed by acetyl-CoA C-acetyltransferase: G4Q83_00700, G4Q83_18840.
- 2-Oxoadipate => (R)-2-Hydroxyglutarate. 2-Oxoadipate + Oxygen <=> (R)-2-Hydroxyglutarate + CO2 (R13011, EC 1.13.11.93). Catalysed by 2-oxoadipate dioxygenase/decarboxylase: G4Q83_19970.
- [Dihydrolipoyllysine-residue succinyltransferase] S-glutaryldihydrolipoyllysine => Glutaryl-CoA. Glutaryl-CoA + Enzyme N6-(dihydrolipoyl)lysine <=> CoA + [Dihydrolipoyllysine-residue succinyltransferase] S-glutaryldihydrolipoyllysine (R02571, EC 2.3.1.61). Catalysed by 2-oxoglutarate dehydrogenase E2 component (dihydrolipoamide succinyltransferase): sucB (G4Q83_10505).
- Enzyme N6-(dihydrolipoyl)lysine => Enzyme N6-(lipoyl)lysine. Enzyme N6-(dihydrolipoyl)lysine + NAD+ <=> Enzyme N6-(lipoyl)lysine + NADH + H+ (R07618, EC 1.8.1.4). Catalysed by dihydrolipoyl dehydrogenase: lpdA (G4Q83_02690), lpdA (G4Q83_10510).
